Organism: Malus domestica
Source: MapMan bin assignment (PLAZA 5.0)

Genes assigned to this bin (2):
- MD01G1078500
- MD07G1147500

MapMan bin: Photosynthesis > photophosphorylation > linear electron flow > ferredoxin-NADP reductase (FNR) activity > FNR membrane-tethering > FNR-recruitment protein (TROL)
Identifier: 1.1.5.2.2.1
Parent bin: Photosynthesis > photophosphorylation > linear electron flow > ferredoxin-NADP reductase (FNR) activity > FNR membrane-tethering
